# Predicted complex CHST12-ETNPPL-LIPG-RTN4RL2
Organism: Homo sapiens
Complex Portal accession: CPX-17259

Components:
RTN4RL2 (Reticulon-4 receptor-like 2, UniProt Q86UN3)
ETNPPL (Ethanolamine-phosphate phospho-lyase, UniProt Q8TBG4)
CHST12 (Carbohydrate sulfotransferase 12, UniProt Q9NRB3)
LIPG (Endothelial lipase, UniProt Q9Y5X9)

hu.MAP: huMAP3_10636.1
Evidence: machine learning method evidence used in automatic assertion (ECO:0008004)